# Ectonucleotide pyrophosphatase/phosphodiesterase family member 7 (Ectonucleotide pyrophosphatase/phosphodiesterase C27A7.1, C27A7.1, UniProt Q2PJ70)

Organism: Caenorhabditis elegans
EC: 3.1.-.-

## Function
Probable phosphodiesterase.

## Reactions catalysed
SM(d18:1/18:0) + Water => Ceramide (d18:1/18:0) + Phosphorylcholine